# C5-Branched dibasic acid metabolism - Methyloversatilis sp. RAC08
KEGG pathway metr00660
Organism: Methyloversatilis sp. RAC08 (Prokaryotes > Bacteria > Betaproteobacteria > Methyloversatilis)
Projected from a reference pathway through KEGG orthologs, so not all of it need apply to this organism.
Class: Metabolism > Carbohydrate metabolism

Isoleucine biosynthesis, pyruvate => 2-oxobutanoate (module M00535, partly present)
(1) Pyruvate => (R)-2-Methylmalate. Reaction R07399. No gene is listed for this step.
(2) (R)-2-Methylmalate <=> 2-Methylmaleate. (R)-2-Methylmalate <=> 2-Methylmaleate + H2O (R03896, EC 4.2.1.35). Catalysed by 3-isopropylmalate/(R)-2-methylmalate dehydratase large subunit: leuC (BSY238_737); 3-isopropylmalate/(R)-2-methylmalate dehydratase small subunit: leuD (BSY238_735).
(3) 2-Methylmaleate <=> D-erythro-3-Methylmalate. 2-Methylmaleate + H2O <=> D-erythro-3-Methylmalate (R03898, EC 4.2.1.35). Catalysed by 3-isopropylmalate/(R)-2-methylmalate dehydratase large subunit: leuC; 3-isopropylmalate/(R)-2-methylmalate dehydratase small subunit: leuD.
(4) D-erythro-3-Methylmalate <=> 2-Oxobutanoate. 2-Oxobutanoate + CO2 + NADH + H+ <=> D-erythro-3-Methylmalate + NAD+ (R00994, EC 1.1.1.85). Catalysed by 3-isopropylmalate dehydrogenase: leuB (BSY238_734).

Further reactions
Pyruvate => (S)-2-Acetolactate. (S)-2-Acetolactate + CO2 <=> 2 Pyruvate (R00226, EC 2.2.1.6). Catalysed by acetolactate synthase I/II/III large subunit: ilvB (BSY238_2580); acetolactate synthase I/III small subunit: ilvN (BSY238_2581).
Propanoyl-CoA + Glyoxylate <=> L-erythro-3-Methylmalyl-CoA (R00934, EC 4.1.3.24). Catalysed by malyl-CoA/(S)-citramalyl-CoA lyase: BSY238_253.
Itaconate <=> Itaconyl-CoA. ATP + Itaconate + CoA <=> ADP + Orthophosphate + Itaconyl-CoA (R02404, EC 6.2.1.5). Catalysed by succinyl-CoA synthetase alpha subunit: sucD (BSY238_2552); succinyl-CoA synthetase beta subunit: sucC (BSY238_2551).
(3S)-Citramalyl-CoA <=> Pyruvate. (3S)-Citramalyl-CoA <=> Acetyl-CoA + Pyruvate (R00237, EC 4.1.3.25). Catalysed by malyl-CoA/(S)-citramalyl-CoA lyase: BSY238_253.
